AMP biosynthesis via de novo pathway in Anser brachyrhynchus

Class: Purine metabolism. Proteins placed by automatic annotation (unreviewed entries).

Sub-pathway: AMP from IMP
Step 1 of 2: adenylosuccinate synthase (EC 6.3.4.4). Genes: ADSS1 (A0A8B9C3M2), ADSS2 (A0A8B9IC87)
  IMP + L-aspartate + GTP = N(6)-(1,2-dicarboxyethyl)-AMP + GDP + phosphate + 2 H(+) [RHEA:15753]
Step 2 of 2: adenylosuccinate lyase (EC 4.3.2.2). Genes: ADSL (A0A8B9CFB9)
  N(6)-(1,2-dicarboxyethyl)-AMP = fumarate + AMP [RHEA:16853]
  (2S)-2-[5-amino-1-(5-phospho-beta-D-ribosyl)imidazole-4-carboxamido]succinate = 5-amino-1-(5-phospho-beta-D-ribosyl)imidazole-4-carboxamide + fumarate [RHEA:23920]
Step 2 of 2: adenylosuccinate lyase (EC 4.3.2.2). Genes: ADSL (A0A8B9CF99)
  (2S)-2-[5-amino-1-(5-phospho-beta-D-ribosyl)imidazole-4-carboxamido]succinate = 5-amino-1-(5-phospho-beta-D-ribosyl)imidazole-4-carboxamide + fumarate [RHEA:23920]
  N(6)-(1,2-dicarboxyethyl)-AMP = fumarate + AMP [RHEA:16853]
